7,8-dihydroneopterin triphosphate biosynthesis in Alistipes putredinis DSM 17216

Class: Cofactor biosynthesis. Proteins placed by automatic annotation (unreviewed entries).

Sub-pathway: 7,8-dihydroneopterin triphosphate from GTP
Step 1 of 1: GTP cyclohydrolase I (EC 3.5.4.16). Genes: folE (ALIPUT_02145, B0MY26), folE (ALIPUT_02662, B0MZT7)
  GTP + H2O = 7,8-dihydroneopterin 3'-triphosphate + formate + H(+) [RHEA:17473]
